# Phytohormone action > signalling peptides > NCRP (non-cysteine-rich-peptide) category > TDL-peptide activity > TDL-precursor polypeptide

Organism: Saccharum spontaneum
Source: MapMan bin assignment (PLAZA 5.0)

Genes assigned to this bin (4):
Sspon.02G0027070-1A Sspon.02G0027070-2C Sspon.03G0015610-1A Sspon.03G0015610-2B

Identifier: 11.10.1.7.1
Parent bin: Phytohormone action > signalling peptides > NCRP (non-cysteine-rich-peptide) category > TDL-peptide activity
